Organism: Catharanthus roseus
Source: CroseusCyc enzyme list, placed on PMN pathways by enzyme name (computationally predicted pathway/genome database)

Steps:
1. 5-phospho-α-D-ribose 1-diphosphate + L-glutamine + H2O => 5-phospho-β-D-ribosylamine + diphosphate + L-glutamate (EC 2.4.2.14)
   enzyme: amidophosphoribosyltransferase, encoded by CRO_127597
2. 5-phospho-β-D-ribosylamine + ATP + glycine => H+ + ADP + phosphate + N1-(5-phospho-β-D-ribosyl)glycinamide (EC 6.3.4.13)
   no enzyme is linked to this step in the database
3. an N10-formyltetrahydrofolate + N1-(5-phospho-β-D-ribosyl)glycinamide => a tetrahydrofolate + N2-formyl-N1-(5-phospho-β-D-ribosyl)glycinamide + H+ (EC 2.1.2.2)
   enzyme: phosphoribosylglycinamide formyltransferase, encoded by CRO_124361
4. ATP + N2-formyl-N1-(5-phospho-β-D-ribosyl)glycinamide + L-glutamine + H2O => H+ + L-glutamate + ADP + phosphate + 2-(formamido)-N1-(5-phospho-β-D-ribosyl)acetamidine (EC 6.3.5.3)
   enzyme: phosphoribosylformylglycinamide synthetase, encoded by CRO_124255
5. ATP + 2-(formamido)-N1-(5-phospho-β-D-ribosyl)acetamidine => H+ + ADP + phosphate + 5-amino-1-(5-phospho-β-D-ribosyl)imidazole (EC 6.3.3.1)
   enzyme: phosphoribosylformylglycinamide cyclo-ligase, encoded by CRO_113506

Genes (4): CRO_127597, CRO_124361, CRO_124255, CRO_113506

The pathway described above is: 5-aminoimidazole ribonucleotide biosynthesis I

Identifier: PWY-6121
Pathway class: 5-Aminoimidazole Ribonucleotide Biosynthesis
Part of: superpathway of purine nucleotides de novo biosynthesis I
Linked pathways: glycine -> glycine biosynthesis I; 5-amino-1-(5-phospho-β-D-ribosyl)imidazole -> inosine-5'-phosphate biosynthesis I
Evidence in the reference record: experimental

Summary (from the reference record of this pathway):
5-amino-1-(5-phospho-β-D-ribosyl)imidazole (AIR) is a key intermediate in the biosynthesis of purine nocleotides and thiamine. It is synthesized from 5-phospho-α-D-ribose 1-diphosphate (PRPP) in 5 steps, catalyzed by the enzymes amidophosphoribosyl transferase, phosphoribosylamine-glycine ligase, phosphoribosylglycinamide formyltransferase, phosphoribosylformylglycinamide synthetase and phosphoribosylformylglycinamide cyclo-ligase. The pathway is highly conserved among organisms, but its regulation and the organization of the genes encoding the enzymes vary. Regulation of the pathway has been well studied in microbes such as Escherichia coli, Bacillus subtilis and Saccharomyces cerevisiae, but little is known about its regulation in higher eukaryotes [PMID 8938402]. Some organisms, such as the mycoplasmas, do not biosynthesize purine and pyrimidine bases de novo and must rely on salvage pathways [PMID 11737647].
